EMBL GEMs Deinococcus wulumuqiensis R13: Nucleotides and nucleic acids
Organism: Deinococcus wulumuqiensis R13
9 reactions and 7 genes.
The model file names no subsystems; reactions are grouped by the subsystem or pathway that their identifiers have in BiGG, VMH, KEGG or MetaCyc, so a group may be only a fragment of its pathway.

1. 3  nucleotidase  3  AMP (3NUCLE1), EC 3.1.3.6
   H2O + 3'-AMP -> Adenosine + Phosphate  (cytosol)
   Genes: WP_017869385.1

2. 3  nucleotidase  3  UMP (3NUCLE2), EC 3.1.3.6
   H2O + 3'-UMP -> Phosphate + Uridine  (cytosol)
   Genes: WP_017869385.1

3. 3  nucleotidase  3  cMP (3NUCLE3), EC 3.1.3.6
   H2O + 3'-cmp -> Cytidine + Phosphate  (cytosol)
   Genes: WP_017869385.1

4. 3  nucleotidase  guanosine 3  phosphate (3NUCLE4), EC 3.1.3.6
   H2O + 3'-GMP -> Guanosine + Phosphate  (cytosol)
   Genes: WP_017869385.1

5. Deoxycytidine kinase (ADADir), EC 2.7.1.145, 2.7.1.213, 2.7.1.74
   ATP + Deoxycytidine -> ADP + DCMP + H+  (cytosol)
   Genes: WP_017870577.1

6. Deoxyinosine kinase (DINSK)
   ATP + Deoxyinosine -> ADP + DIMP  (cytosol)
   Genes: WP_017870578.1

7. NAD kinase  dTTP (NADK5), EC 2.7.1.23
   DTTP + NAD+ -> DTDP + H+ + NADP+  (cytosol)

8. Phosphoribosylformylglycinamidine synthase (PRFGS_1), EC 6.3.5.3
   ATP + N2-Formyl-N1-(5-phospho-D-ribosyl)glycinamide + L-Glutamine + H2O -> ADP + 2-(Formamido)-N1-(5-phospho-D-ribosyl)acetamidine + L-Glutamate + 2 H+ + Phosphate  (cytosol)
   Genes: WP_017869671.1 and WP_017869672.1 and WP_017869676.1

9. Phosphoribosylaminoimidazole synthetase (PRAIS_1), EC 6.3.3.1
   ATP + 2-(Formamido)-N1-(5-phospho-D-ribosyl)acetamidine -> ADP + 5-amino-1-(5-phospho-D-ribosyl)imidazole + H+ + Phosphate  (cytosol)
   Genes: WP_025568117.1

Genes: WP_017869385.1, WP_017870577.1, WP_017870578.1, WP_025568117.1, WP_017869671.1, WP_017869672.1, WP_017869676.1